Organism: Eragrostis curvula
Source: MapMan bin assignment (PLAZA 5.0)

Genes assigned to this bin (11):
EJB05_52645, EJB05_11416, EJB05_37274, EJB05_06100, EJB05_51078, EJB05_18743, EJB05_02241, EJB05_21617, EJB05_38803, EJB05_37282, EJB05_51067

MapMan bin: RNA processing > mRNA sequestration > mRNA endoribonuclease (G3BP)
Identifier: 16.8.1
Parent bin: RNA processing > mRNA sequestration
